Organism: Peptoclostridium litorale DSM 5388. Proteins placed by automatic annotation (unreviewed entries).

Sub-pathway: AMP from ADP
Step 1 of 1: adenylate kinase (EC 2.7.4.3). Genes: adk (CLIT_24c00460, A0A069RBY2)
  AMP + ATP = 2 ADP [RHEA:12973]

Sub-pathway: AMP from adenine
Step 1 of 1: adenine phosphoribosyltransferase (EC 2.4.2.7). Genes: apt (CLIT_5c01040, A0A069RPK1)
  AMP + diphosphate = 5-phospho-alpha-D-ribose 1-diphosphate + adenine [RHEA:16609]

Pathway: AMP biosynthesis via salvage pathway (purine metabolism) in Peptoclostridium litorale DSM 5388.
